L-leucine biosynthesis in Paraburkholderia acidisoli

Class: Amino-acid biosynthesis. Proteins placed by automatic annotation (unreviewed entries).

Sub-pathway: L-leucine from 3-methyl-2-oxobutanoate
Step 1 of 4: 2-isopropylmalate synthase (EC 2.3.3.13). Genes: leuA (FAZ98_01335, A0A7Z2GFK0), leuA (FAZ98_04365, A0A7Z2GG53)
  3-methyl-2-oxobutanoate + acetyl-CoA + H2O = (2S)-2-isopropylmalate + CoA + H(+) [RHEA:21524]
Step 2 of 4: 3-isopropylmalate dehydratase (EC 4.2.1.33). Genes: leuD (FAZ98_18085, A0A7Z2JFQ0), leuC (FAZ98_18095, A0A7Z2JHS5), leuD (FAZ98_29325, A0A7Z2JJ78), leuC (FAZ98_29330, A0A7Z2JK38)
  (2R,3S)-3-isopropylmalate = (2S)-2-isopropylmalate [RHEA:32287]
Step 3 of 4: 3-isopropylmalate dehydrogenase (EC 1.1.1.85). Genes: leuB (FAZ98_18080, A0A7Z2JGF8)
  (2R,3S)-3-isopropylmalate + NAD(+) = 4-methyl-2-oxopentanoate + CO2 + NADH [RHEA:32271]
Step 4 of 4: branched-chain-amino-acid transaminase (EC 2.6.1.42). Genes: ilvE (FAZ98_11255, A0A7Z2GIT8)
  L-isoleucine + 2-oxoglutarate = (S)-3-methyl-2-oxopentanoate + L-glutamate [RHEA:24801]
  L-leucine + 2-oxoglutarate = 4-methyl-2-oxopentanoate + L-glutamate [RHEA:18321]
  L-valine + 2-oxoglutarate = 3-methyl-2-oxobutanoate + L-glutamate [RHEA:24813]
